One subsystem of Aeromonas_bestiarum_S24_bc24_testmultiplegenomes (TheMEMOLab/SalmonMicrobialGenomeAtlas_SMGA), a genome-scale metabolic model of Aeromonas bestiarum: 24 reactions and 36 genes.
The model file names no subsystems; reactions are grouped by the subsystem or pathway that their identifiers have in BiGG, VMH, KEGG or MetaCyc, so a group may be only a fragment of its pathway.

- H2O + L-Arginine -> Ammonium + L-Citrulline in the cytosol. L Arginine iminohydrolase (EC 3.5.3.6), encoded by Aeromonas_bestiarum_S24_bc24__testmultiplegenomes.RAST.CDS.855.
- H2O + Naccitr_L <-> Acetate + L-Citrulline in the cytosol. N acetyl L citrulline amidohydrolase (EC 3.5.1.16), encoded by Aeromonas_bestiarum_S24_bc24__testmultiplegenomes.RAST.CDS.82.
- H2O + N2-Acetyl-L-ornithine <-> Acetate + Ornithine in the cytosol. N2 Acetyl L ornithine amidohydrolase (EC 3.5.1.14, 3.5.1.16), encoded by Aeromonas_bestiarum_S24_bc24__testmultiplegenomes.RAST.CDS.82.
- H+ + Ornithine -> CO2 + Putrescine in the cytosol. L ornithine carboxy lyase putrescine forming (EC 4.1.1.17), encoded by Aeromonas_bestiarum_S24_bc24__testmultiplegenomes.RAST.CDS.3863.
- Carbamoyl phosphate + Ornithine -> H+ + Phosphate + L-Citrulline in the cytosol. Carbamoyl phosphate L ornithine carbamoyltransferase (EC 2.1.3.3), encoded by Aeromonas_bestiarum_S24_bc24__testmultiplegenomes.RAST.CDS.79 or Aeromonas_bestiarum_S24_bc24__testmultiplegenomes.RAST.CDS.857.
- H+ + L-Arginine -> CO2 + Agmatine in the cytosol. L arginine carboxy lyase agmatine forming (EC 4.1.1.19), encoded by Aeromonas_bestiarum_S24_bc24__testmultiplegenomes.RAST.CDS.3450.
- Succinyl-CoA + L-Arginine -> H+ + CoA + N2-Succinyl-L-arginine in the cytosol. succinyl CoA L arginine N2 succinyltransferase (EC 2.3.1.109), encoded by Aeromonas_bestiarum_S24_bc24__testmultiplegenomes.RAST.CDS.1814.
- 2 H2O + 2 H+ + N2-Succinyl-L-arginine -> CO2 + 2 Ammonium + N2-Succinyl-L-ornithine in the cytosol. N2 succinyl L arginine iminohydrolase decarboxylating (EC 2.6.1.69, 3.5.3.23), encoded by Aeromonas_bestiarum_S24_bc24__testmultiplegenomes.RAST.CDS.1887.
- 2-Oxoglutarate + N2-Succinyl-L-ornithine <-> L-Glutamate + N2-Succinyl-L-glutamate 5-semialdehyde in the cytosol. N2 succinyl L ornithine 2 oxoglutarate 5 aminotransferase (EC 2.6.1.13, 2.6.1.81), encoded by Aeromonas_bestiarum_S24_bc24__testmultiplegenomes.RAST.CDS.1813.
- ATP + L-Glutamate -> ADP + L-Glutamate 5-phosphate in the cytosol. ATP L glutamate 5 phosphotransferase (EC 2.7.2.11), encoded by Aeromonas_bestiarum_S24_bc24__testmultiplegenomes.RAST.CDS.1573.
- H+ + NADPH + L-Glutamate 5-phosphate -> Phosphate + NADP+ + L-Glutamate 5-semialdehyde in the cytosol. L glutamate 5 semialdehyde NADP plus 5 oxidoreductase phosphorylating (EC 1.2.1.41), encoded by Aeromonas_bestiarum_S24_bc24__testmultiplegenomes.RAST.CDS.1574.
- H2O + NAD+ + L-Glutamate 5-semialdehyde -> 2 H+ + NADH + L-Glutamate in the cytosol. L Glutamate 5 semialdehyde NAD plus oxidoreductase (EC 1.2.1.88, 1.5.1.12), encoded by Aeromonas_bestiarum_S24_bc24__testmultiplegenomes.RAST.CDS.4411.
- L-Glutamate + Acetyl-CoA -> H+ + CoA + N-Acetyl-L-glutamate in the cytosol. acetyl CoA L glutamate N acetyltransferase (EC 2.3.1.1), encoded by (Aeromonas_bestiarum_S24_bc24__testmultiplegenomes.RAST.CDS.2496 or Aeromonas_bestiarum_S24_bc24__testmultiplegenomes.RAST.CDS.2727) or (Aeromonas_bestiarum_S24_bc24__testmultiplegenomes.RAST.CDS.250 or Aeromonas_bestiarum_S24_bc24__testmultiplegenomes.RAST.CDS.3424 or Aeromonas_bestiarum_S24_bc24__testmultiplegenomes.RAST.CDS.2499 or Aeromonas_bestiarum_S24_bc24__testmultiplegenomes.RAST.CDS.3883 or Aeromonas_bestiarum_S24_bc24__testmultiplegenomes.RAST.CDS.2621 or Aeromonas_bestiarum_S24_bc24__testmultiplegenomes.RAST.CDS.243 or Aeromonas_bestiarum_S24_bc24__testmultiplegenomes.RAST.CDS.3698 or Aeromonas_bestiarum_S24_bc24__testmultiplegenomes.RAST.CDS.3677 or Aeromonas_bestiarum_S24_bc24__testmultiplegenomes.RAST.CDS.253 or Aeromonas_bestiarum_S24_bc24__testmultiplegenomes.RAST.CDS.3938 or Aeromonas_bestiarum_S24_bc24__testmultiplegenomes.RAST.CDS.272) or Aeromonas_bestiarum_S24_bc24__testmultiplegenomes.RAST.CDS.3049.
- ATP + N-Acetyl-L-glutamate <-> ADP + N-Acetyl-L-glutamyl 5-phosphate in the cytosol. ATP N acetyl L glutamate 5 phosphotransferase (EC 2.7.2.8), encoded by Aeromonas_bestiarum_S24_bc24__testmultiplegenomes.RAST.CDS.80.
- H+ + NADPH + N-Acetyl-L-glutamyl 5-phosphate -> Phosphate + NADP+ + N-Acetyl-L-glutamate 5-semialdehyde in the cytosol. N acetyl L glutamate 5 semialdehyde NADP plus 5 oxidoreductase phosphrylating (EC 1.2.1.38), encoded by Aeromonas_bestiarum_S24_bc24__testmultiplegenomes.RAST.CDS.81.
- H2O + N2-Succinyl-L-glutamate <-> L-Glutamate + Succinate in the cytosol. N succinyl L glutamate amidohydrolase (EC 3.5.1.96), encoded by Aeromonas_bestiarum_S24_bc24__testmultiplegenomes.RAST.CDS.2124.
- L-Glutamate 5-semialdehyde -> H2O + H+ + 1-Pyrroline-5-carboxylate in the cytosol. R03314, encoded by unknown gene.
- NAD+ + L-Proline <-> 2 H+ + NADH + 1-Pyrroline-5-carboxylate in the cytosol. L Proline NAD plus 5 oxidoreductase (EC 1.5.1.2), encoded by Aeromonas_bestiarum_S24_bc24__testmultiplegenomes.RAST.CDS.1317.
- NADP+ + L-Proline <-> 2 H+ + NADPH + 1-Pyrroline-5-carboxylate in the cytosol. L Proline NADP plus 5 oxidoreductase (EC 1.5.1.2), encoded by Aeromonas_bestiarum_S24_bc24__testmultiplegenomes.RAST.CDS.1317.
- FAD + L-Proline <-> FADH2 + 1-Pyrroline-5-carboxylate in the cytosol. Proline dehydrogenase (EC 1.5.99.8), encoded by Aeromonas_bestiarum_S24_bc24__testmultiplegenomes.RAST.CDS.4411.
- H2O + NAD+ + N2-Succinyl-L-glutamate 5-semialdehyde -> 2 H+ + NADH + N2-Succinyl-L-glutamate in the cytosol. N succinyl L glutamate 5 semialdehyde NAD plus oxidoreductase (EC 1.2.1.-, 1.2.1.71), encoded by Aeromonas_bestiarum_S24_bc24__testmultiplegenomes.RAST.CDS.1815.
- H2O + NADP+ + 4-Aminobutanal -> 2 H+ + NADPH + 4-Aminobutanoate in the cytosol. 4 Aminobutyraldehyde NAD plus oxidoreductase (EC 1.2.1.3), encoded by Aeromonas_bestiarum_S24_bc24__testmultiplegenomes.RAST.CDS.462 or Aeromonas_bestiarum_S24_bc24__testmultiplegenomes.RAST.CDS.3559 or Aeromonas_bestiarum_S24_bc24__testmultiplegenomes.RAST.CDS.3891.
- H2O + NAD+ + 4-Aminobutanal -> 2 H+ + NADH + 4-Aminobutanoate in the cytosol. 4 aminobutanal NAD plus 1 oxidoreductase (EC 1.2.1.-, 1.2.1.19, 1.2.1.3), encoded by (Aeromonas_bestiarum_S24_bc24__testmultiplegenomes.RAST.CDS.3559 or Aeromonas_bestiarum_S24_bc24__testmultiplegenomes.RAST.CDS.3891 or Aeromonas_bestiarum_S24_bc24__testmultiplegenomes.RAST.CDS.462) or Aeromonas_bestiarum_S24_bc24__testmultiplegenomes.RAST.CDS.1177.
- H2O + H+ + Creatinine <-> Ammonium + methhydntn in the cytosol. Creatinine iminohydrolase (EC 3.5.4.1, 3.5.4.21), encoded by Aeromonas_bestiarum_S24_bc24__testmultiplegenomes.RAST.CDS.665.

Subsystem: Arginine and proline metabolism